L-methionine biosynthesis via de novo pathway in Alcanivorax borkumensis SK2

Class: Amino-acid biosynthesis. Proteins placed by automatic annotation (unreviewed entries).

Sub-pathway: L-homoserine from L-aspartate
Step 1 of 3: aspartate kinase (EC 2.7.2.4). Genes: lysC (ABO_1797, Q0VNK3)
  L-aspartate + ATP = 4-phospho-L-aspartate + ADP [RHEA:23776]
Step 2 of 3: aspartate-semialdehyde dehydrogenase (EC 1.2.1.11). Genes: asd-2 (ABO_1466, Q0VPI4)
  L-aspartate 4-semialdehyde + phosphate + NADP(+) = 4-phospho-L-aspartate + NADPH + H(+) [RHEA:24284]
Step 3 of 3: homoserine dehydrogenase (EC 1.1.1.3). Genes: hom (ABO_0806, Q0VRE4)
  L-homoserine + NAD(+) = L-aspartate 4-semialdehyde + NADH + H(+) [RHEA:15757]

Sub-pathway: O-succinyl-L-homoserine from L-homoserine
Step 1 of 1: homoserine O-succinyltransferase (EC 2.3.1.46). Genes: metX (ABO_2576, Q0VLC4)
  L-homoserine + succinyl-CoA = O-succinyl-L-homoserine + CoA [RHEA:22008]

Sub-pathway: L-homocysteine from O-succinyl-L-homoserine
Step 1 of 1. Genes: metZ (ABO_1454, Q0VPJ6)
  O-succinyl-L-homoserine + hydrogen sulfide = L-homocysteine + succinate [RHEA:27826]

Sub-pathway: L-methionine from L-homocysteine (MetH route)
Step 1 of 1: methionine synthase (EC 2.1.1.13). Genes: ABO_1324 (Q0VPX6)
  (6S)-5-methyl-5,6,7,8-tetrahydrofolate + L-homocysteine = (6S)-5,6,7,8-tetrahydrofolate + L-methionine [RHEA:11172]
